# Cobalamin transport and metabolism - Streptantibioticus cattleyicolor NRRL 8057 = DSM 46488
KEGG pathway sct04980
Organism: Streptantibioticus cattleyicolor NRRL 8057 = DSM 46488 (Prokaryotes > Bacteria > Actinomycetota > Streptantibioticus)
Derived from the reference map by orthology, which does not show that the pathway is active here.
Class: Organismal Systems > Digestive system

Interactions and regulation (reference wiring, genes placed by orthology)
* SCAT_4201 [MMAB] activates Cob(II)alamin by binding.
* Cobamide coenzyme binds SCAT_4218 [MMAA].

Genes
* SCAT_4201: Cob(I)yrinic acid a,c-diamide adenosyltransferase [K00798; EC 2.5.1.17]
* SCAT_4218: conserved protein of unknown function [K07588; EC 3.6.5.-]
* metH (SCAT_5155): Methionine synthase [K00548; EC 2.1.1.13]
